UMP biosynthesis via salvage pathway in Streptomyces gardneri

Class: Pyrimidine metabolism. Proteins placed by automatic annotation (unreviewed entries).

Sub-pathway: UMP from uracil
Step 1 of 1: uracil phosphoribosyltransferase (EC 2.4.2.9). Genes: upp (SGA01_54350, A0A4Y3RV75)
  UMP + diphosphate = 5-phospho-alpha-D-ribose 1-diphosphate + uracil [RHEA:13017]
